Organism: Oryza alta
Source: MapMan bin assignment (PLAZA 5.0)

Protease (6):
GWHGAZTO002553, GWHGAZTO023984, GWHGAZTO024571, GWHGAZTO055008, GWHGAZTO074151, GWHGAZTO074681

Protease (2):
GWHGAZTO082299, GWHGAZTO033242

Protease (5):
GWHGAZTO004940 GWHGAZTO015797 GWHGAZTO038492 GWHGAZTO067642 GWHGAZTO087211

Protease (2):
GWHGAZTO010931, GWHGAZTO063169

Peptidase (3):
GWHGAZTO008964, GWHGAZTO021397, GWHGAZTO073011

MapMan bin: Protein homeostasis > ubiquitin-proteasome system > ubiquitin-fold protein deconjugation > SUMO deconjugation
Identifier: 19.2.3.2
Parent bin: Protein homeostasis > ubiquitin-proteasome system > ubiquitin-fold protein deconjugation
Child terms with annotated genes: Protein homeostasis > ubiquitin-proteasome system > ubiquitin-fold protein deconjugation > SUMO deconjugation > protease (ELS) (6); Protein homeostasis > ubiquitin-proteasome system > ubiquitin-fold protein deconjugation > SUMO deconjugation > protease (SPF) (2); Protein homeostasis > ubiquitin-proteasome system > ubiquitin-fold protein deconjugation > SUMO deconjugation > protease (OTS) (5); Protein homeostasis > ubiquitin-proteasome system > ubiquitin-fold protein deconjugation > SUMO deconjugation > protease (FUG) (2); Protein homeostasis > ubiquitin-proteasome system > ubiquitin-fold protein deconjugation > SUMO deconjugation > peptidase (DeSI) (3)
